EMBL GEMs Psychrobacter arcticus 273 4: Glycine, serine, alanine, and threonine metabolism
Organism: Psychrobacter arcticus 273 4
3 reactions and 2 genes.
The model file names no subsystems; reactions are grouped by the subsystem or pathway that their identifiers have in BiGG, VMH, KEGG or MetaCyc, so a group may be only a fragment of its pathway.

1. HSDx, EC 1.1.1.3
   L-Homoserine + NAD+ <-> L-Aspartate 4-semialdehyde + H+ + NADH  (cytosol)
   Genes: WP_011279561.1

2. L-allo-Threonine Aldolase (THRA2i), EC 4.1.2.5
   L-Allo-threonine -> Acetaldehyde + Glycine  (cytosol)
   Genes: WP_011279598.1

3. Threonine aldolase (THRAi), EC 4.1.2.5
   L-Threonine -> Acetaldehyde + Glycine  (cytosol)
   Genes: WP_011279598.1